Phenylacetate degradation in Streptomyces aurantiacus JA 4570

Class: Aromatic compound metabolism. Proteins placed by automatic annotation (unreviewed entries).

Member: phenylacetate--CoA ligase (EC 6.2.1.30). Genes: STRAU_2499 (S3ZNR3)
  2-phenylacetate + ATP + CoA = phenylacetyl-CoA + AMP + diphosphate [RHEA:20956]
